A KEGG organism pathway
Organism: Uncinocarpus reesii (Eukaryotes > Fungi > Ascomycetes > Eurotiomycetes)
The steps and any description are KEGG's general ones. This genome's genes are matched to them by orthology.

Reactions
- L-Methionine => S-Adenosyl-L-methionine. Orthophosphate + Diphosphate + S-Adenosyl-L-methionine <=> ATP + L-Methionine + H2O (R00177, EC 2.5.1.6). Catalysed by S-adenosylmethionine synthetase: UREG_03398.
- cis-beta-D-Glucosyl-2-hydroxycinnamate => cis-2-Hydroxycinnamate. cis-beta-D-Glucosyl-2-hydroxycinnamate + H2O <=> cis-2-Hydroxycinnamate + D-Glucose (R04998, EC 3.2.1.21). Catalysed by beta-glucosidase: UREG_01291, UREG_02075, UREG_03593.
- 3-Dehydroshikimate => 3,5-Dehydroshikimate. 3-Dehydroshikimate + NADP+ <=> 3,5-Dehydroshikimate + NADPH + H+ (R12885, EC 1.1.1.25). Catalysed by pentafunctional AROM polypeptide: UREG_07217.

The pathway described above: Biosynthesis of various plant secondary metabolites - Uncinocarpus reesii
KEGG pathway ure00999
Class: Metabolism > Biosynthesis of other secondary metabolites
